MapMan bin: Solute transport > carrier-mediated transport > BART superfamily > AEC family
Species: Hordeum vulgare
Database: MapMan bin assignment (PLAZA 5.0)
Identifier: 24.2.5.2
Parent bin: Solute transport > carrier-mediated transport > BART superfamily
Child terms with annotated genes: Solute transport > carrier-mediated transport > BART superfamily > AEC family > auxin efflux transporter (PIN) (14); Solute transport > carrier-mediated transport > BART superfamily > AEC family > auxin transporter (PILS) (7)

Solute transport > carrier-mediated transport > BART superfamily > AEC family > auxin efflux transporter (PIN) (14):
Horvu_MOREX_1H01G467900, Horvu_MOREX_1H01G588600, Horvu_MOREX_3H01G339500, Horvu_MOREX_3H01G402700, Horvu_MOREX_3H01G478100, Horvu_MOREX_3H01G585900, Horvu_MOREX_3H01G681200, Horvu_MOREX_4H01G175800, Horvu_MOREX_5H01G445900, Horvu_MOREX_5H01G447100, Horvu_MOREX_6H01G473500, Horvu_MOREX_7H01G218800, Horvu_MOREX_7H01G625400, Horvu_MOREX_7H01G659600

Solute transport > carrier-mediated transport > BART superfamily > AEC family > auxin transporter (PILS) (7):
- Horvu_MOREX_4H01G272800
- Horvu_MOREX_3H01G492000
- Horvu_MOREX_5H01G521700
- Horvu_MOREX_5H01G427900
- Horvu_MOREX_6H01G610000
- Horvu_MOREX_4H01G489300
- Horvu_MOREX_3H01G703200
